# Non-homologous end-joining - Streptomyces gobiensis
KEGG pathway sgob03450
Organism: Streptomyces gobiensis (Prokaryotes > Bacteria > Actinomycetota > Streptomyces)
Derived from the reference map by orthology, which does not show that the pathway is active here.
Class: Genetic Information Processing > Replication and repair

Genes
* test1122_26235: Ku protein [K10979]
* ligD (test1122_24615): non-homologous end-joining DNA ligase [K01971; EC 6.5.1.1]
* ligD (test1122_26240): non-homologous end-joining DNA ligase [K01971; EC 6.5.1.1]
